Organism: Streptococcus vicugnae. Proteins placed by automatic annotation (unreviewed entries).

Sub-pathway: IMP from 5-formamido-1-(5-phospho-D-ribosyl)imidazole-4-carboxamide
Step 1 of 1: IMP cyclohydrolase (EC 3.5.4.10); phosphoribosylaminoimidazolecarboxamide formyltransferase (EC 2.1.2.3). Genes: purH (E0E04_01165, A0A4R5G7J8)
  IMP + H2O = 5-formamido-1-(5-phospho-D-ribosyl)imidazole-4-carboxamide [RHEA:18445]
  (6R)-10-formyltetrahydrofolate + 5-amino-1-(5-phospho-beta-D-ribosyl)imidazole-4-carboxamide = 5-formamido-1-(5-phospho-D-ribosyl)imidazole-4-carboxamide + (6S)-5,6,7,8-tetrahydrofolate [RHEA:22192]

Sub-pathway: N(1)-(5-phospho-D-ribosyl)glycinamide from 5-phospho-alpha-D-ribose 1-diphosphate
Step 1 of 2: amidophosphoribosyltransferase (EC 2.4.2.14). Genes: purF (E0E04_01185, A0A4V2ZCR4)
  5-phospho-beta-D-ribosylamine + L-glutamate + diphosphate = 5-phospho-alpha-D-ribose 1-diphosphate + L-glutamine + H2O [RHEA:14905]
Step 2 of 2: phosphoribosylamine--glycine ligase (EC 6.3.4.13). Genes: purD (E0E04_01160, A0A4R5G6G8)
  5-phospho-beta-D-ribosylamine + glycine + ATP = N(1)-(5-phospho-beta-D-ribosyl)glycinamide + ADP + phosphate + H(+) [RHEA:17453]

Sub-pathway: N(2)-formyl-N(1)-(5-phospho-D-ribosyl)glycinamide from N(1)-(5-phospho-D-ribosyl)glycinamide (10-formyl THF route)
Step 1 of 1: phosphoribosylglycinamide formyltransferase 1 (EC 2.1.2.2). Genes: purN (E0E04_01175, A0A4R5G6D7)
  N(1)-(5-phospho-beta-D-ribosyl)glycinamide + (6R)-10-formyltetrahydrofolate = N(2)-formyl-N(1)-(5-phospho-beta-D-ribosyl)glycinamide + (6S)-5,6,7,8-tetrahydrofolate + H(+) [RHEA:15053]

Sub-pathway: 5-amino-1-(5-phospho-D-ribosyl)imidazole from N(2)-formyl-N(1)-(5-phospho-D-ribosyl)glycinamide
Step 2 of 2: phosphoribosylformylglycinamidine cyclo-ligase (EC 6.3.3.1). Genes: purM (E0E04_01180, A0A4R5G6G2)
  2-formamido-N(1)-(5-O-phospho-beta-D-ribosyl)acetamidine + ATP = 5-amino-1-(5-phospho-beta-D-ribosyl)imidazole + ADP + phosphate + H(+) [RHEA:23032]

Sub-pathway: 5-amino-1-(5-phospho-D-ribosyl)imidazole-4-carboxylate from 5-amino-1-(5-phospho-D-ribosyl)imidazole (N5-CAIR route)
Step 1 of 2: 5-(carboxyamino)imidazole ribonucleotide synthase (EC 6.3.4.18). Genes: purK (E0E04_01145, A0A4R5G6C3)
  5-amino-1-(5-phospho-beta-D-ribosyl)imidazole + hydrogencarbonate + ATP = 5-carboxyamino-1-(5-phospho-D-ribosyl)imidazole + ADP + phosphate + 2 H(+) [RHEA:19317]
Step 2 of 2: 5-(carboxyamino)imidazole ribonucleotide mutase (EC 5.4.99.18). Genes: purE (E0E04_01150, A0A4R5G7V7)
  5-carboxyamino-1-(5-phospho-D-ribosyl)imidazole + H(+) = 5-amino-1-(5-phospho-D-ribosyl)imidazole-4-carboxylate [RHEA:13193]

Sub-pathway: 5-amino-1-(5-phospho-D-ribosyl)imidazole-4-carboxamide from 5-amino-1-(5-phospho-D-ribosyl)imidazole-4-carboxylate
Step 1 of 2: phosphoribosylaminoimidazolesuccinocarboxamide synthase (EC 6.3.2.6). Genes: E0E04_01195 (A0A4R5G6D4)
  5-amino-1-(5-phospho-D-ribosyl)imidazole-4-carboxylate + L-aspartate + ATP = (2S)-2-[5-amino-1-(5-phospho-beta-D-ribosyl)imidazole-4-carboxamido]succinate + ADP + phosphate + 2 H(+) [RHEA:22628]
Step 2 of 2: adenylosuccinate lyase (EC 4.3.2.2). Genes: purB (E0E04_01135, A0A4V2ZCR0)
  N(6)-(1,2-dicarboxyethyl)-AMP = fumarate + AMP [RHEA:16853]
  (2S)-2-[5-amino-1-(5-phospho-beta-D-ribosyl)imidazole-4-carboxamido]succinate = 5-amino-1-(5-phospho-beta-D-ribosyl)imidazole-4-carboxamide + fumarate [RHEA:23920]

Pathway: IMP biosynthesis via de novo pathway (purine metabolism) in Streptococcus vicugnae.
